Gluconeogenesis in Flavobacterium chilense

Class: Carbohydrate biosynthesis. Proteins placed by automatic annotation (unreviewed entries).

Member: glucose-6-phosphate isomerase (EC 5.3.1.9). Genes: pgi (SAMN05444484_102582, A0A1M7DHF7)
  alpha-D-glucose 6-phosphate = beta-D-fructose 6-phosphate [RHEA:11816]
Member: triose-phosphate isomerase (EC 5.3.1.1). Genes: tpiA (SAMN05444484_101719, A0A1M6YRN0)
  D-glyceraldehyde 3-phosphate = dihydroxyacetone phosphate [RHEA:18585]
Member: phosphoenolpyruvate carboxykinase (ATP) (EC 4.1.1.49). Genes: pckA (SAMN05444484_108128, A0A1M7KUV6)
  oxaloacetate + ATP = phosphoenolpyruvate + ADP + CO2 [RHEA:18617]
